Protein homeostasis > ubiquitin-proteasome system > 26S proteasome > 20S core particle > alpha-type components > component alpha type-1
Davidia involucrata, MapMan bin assignment (PLAZA 5.0)

Identifier: 19.2.5.1.1.1
Parent bin: Protein homeostasis > ubiquitin-proteasome system > 26S proteasome > 20S core particle > alpha-type components

Genes assigned to this bin (3):
- Dinv20416
- Dinv37855
- Dinv42406
